# Pyrimidine metabolism - Ralstonia insidiosa
KEGG pathway rin00240
Organism: Ralstonia insidiosa (Prokaryotes > Bacteria > Betaproteobacteria > Ralstonia)
Genes are placed on KEGG's reference pathway by orthology. The organism may not use every step.
Class: Metabolism > Nucleotide metabolism

Pyrimidine degradation, uracil => beta-alanine, thymine => 3-aminoisobutanoate (module M00046, complete in this genome)
(1) Uracil <=> 5,6-Dihydrouracil. 5,6-Dihydrouracil + NAD+ <=> Uracil + NADH + H+ (R00977, EC 1.3.1.1). Catalysed by dihydropyrimidine dehydrogenase (NAD+) subunit PreT: ACS15_2129; dihydropyrimidine dehydrogenase (NAD+) subunit PreA: ACS15_2128.
(2) 5,6-Dihydrouracil <=> 3-Ureidopropionate. 5,6-Dihydrouracil + H2O <=> 3-Ureidopropionate (R02269, EC 3.5.2.2). Catalysed by dihydropyrimidinase: hydA (ACS15_2126).
(3) 3-Ureidopropionate => beta-Alanine. 3-Ureidopropionate + H2O <=> beta-Alanine + CO2 + Ammonia (R00905, EC 3.5.1.6). Catalysed by beta-ureidopropionase / N-carbamoyl-L-amino-acid hydrolase: ACS15_2130, ACS15_4114, ACS15_5356.
(4) New starting compound: Thymine <=> (R)-5,6-Dihydrothymine. (R)-5,6-Dihydrothymine + NAD+ <=> Thymine + NADH + H+ (R11026, EC 1.3.1.1). Catalysed by dihydropyrimidine dehydrogenase (NAD+) subunit PreT: ACS15_2129; dihydropyrimidine dehydrogenase (NAD+) subunit PreA: ACS15_2128.
(5) (R)-5,6-Dihydrothymine <=> (R)-3-Ureidoisobutyrate. (R)-5,6-Dihydrothymine + H2O <=> (R)-3-Ureidoisobutyrate (R03055, EC 3.5.2.2). Catalysed by dihydropyrimidinase: hydA.
(6) (R)-3-Ureidoisobutyrate => (R)-3-Amino-2-methylpropanoate. (R)-3-Ureidoisobutyrate + H2O <=> (R)-3-Amino-2-methylpropanoate + CO2 + Ammonia (R04666, EC 3.5.1.6). Catalysed by beta-ureidopropionase / N-carbamoyl-L-amino-acid hydrolase: ACS15_2130, ACS15_4114, ACS15_5356.

Pyrimidine deoxyribonucleotide biosynthesis, UDP => dTTP (module M00938, complete in this genome)
(1) UDP => dUDP. dUDP + Thioredoxin disulfide + H2O <=> Thioredoxin + UDP (R02018, EC 1.17.4.1). Catalysed by ribonucleoside-diphosphate reductase alpha chain: ACS15_3098; ribonucleoside-diphosphate reductase beta chain: ACS15_3097.
(2) dUDP <=> dUTP. ATP + dUDP <=> ADP + dUTP (R02331, EC 2.7.4.6). Catalysed by nucleoside-diphosphate kinase: ndk (ACS15_2155).
(3) dUTP => dUMP. dUTP + H2O <=> dUMP + Diphosphate (R02100, EC 3.6.1.23). Catalysed by dUTP diphosphatase: dut (ACS15_2755).
(4) dUMP => dTMP. dUMP + 5,10-Methylenetetrahydrofolate <=> Dihydrofolate + dTMP (R02101, EC 2.1.1.45). Catalysed by thymidylate synthase: thyA (ACS15_2457).
(5) dTMP => dTDP. ATP + dTMP <=> ADP + dTDP (R02094, EC 2.7.4.9). Catalysed by dTMP kinase: tmk (ACS15_1692).
(6) dTDP <=> dTTP. ATP + dTDP <=> ADP + dTTP (R02093, EC 2.7.4.6). Catalysed by nucleoside-diphosphate kinase: ndk.

Pyrimidine ribonucleotide biosynthesis, UMP => UDP/UTP,CDP/CTP (module M00052, complete in this genome)
(1) UMP <=> UDP. ATP + UMP <=> ADP + UDP (R00158, EC 2.7.4.22). Catalysed by uridylate kinase: pyrH (ACS15_1948).
(2) UDP <=> UTP. ATP + UDP <=> ADP + UTP (R00156, EC 2.7.4.6). Catalysed by nucleoside-diphosphate kinase: ndk.
(3) UTP => CTP. ATP + UTP + Ammonia <=> ADP + Orthophosphate + CTP (R00571, EC 6.3.4.2). Catalysed by CTP synthase: pyrG (ACS15_2275). Alternatively: ATP + UTP + L-Glutamine + H2O <=> ADP + Orthophosphate + CTP + L-Glutamate (R00573, EC 6.3.4.2). Catalysed by CTP synthase: pyrG.
(4) CTP <=> CDP. ATP + CDP <=> ADP + CTP (R00570, EC 2.7.4.6). Catalysed by nucleoside-diphosphate kinase: ndk.

Deoxyribonucleotide biosynthesis, ADP/GDP/CDP/UDP => dATP/dGTP/dCTP/dUTP (module M00053, complete in this genome)
(1) ADP => dADP. dADP + Thioredoxin disulfide + H2O <=> Thioredoxin + ADP (R02017, EC 1.17.4.1). Catalysed by ribonucleoside-diphosphate reductase alpha chain: ACS15_3098; ribonucleoside-diphosphate reductase beta chain: ACS15_3097.
(2) dADP => dATP. ATP + dADP <=> ADP + dATP (R01137, EC 2.7.4.6). Catalysed by nucleoside-diphosphate kinase: ndk.
(3) New starting compound: GDP => dGDP. dGDP + Thioredoxin disulfide + H2O <=> GDP + Thioredoxin (R02019, EC 1.17.4.1). Catalysed by ribonucleoside-diphosphate reductase alpha chain: ACS15_3098; ribonucleoside-diphosphate reductase beta chain: ACS15_3097.
(4) dGDP => dGTP. ATP + dGDP <=> ADP + dGTP (R01857, EC 2.7.4.6). Catalysed by nucleoside-diphosphate kinase: ndk.
(5) New starting compound: CDP => dCDP. dCDP + Thioredoxin disulfide + H2O <=> Thioredoxin + CDP (R02024, EC 1.17.4.1). Catalysed by ribonucleoside-diphosphate reductase alpha chain: ACS15_3098; ribonucleoside-diphosphate reductase beta chain: ACS15_3097.
(6) dCDP <=> dCTP. ATP + dCDP <=> ADP + dCTP (R02326, EC 2.7.4.6). Catalysed by nucleoside-diphosphate kinase: ndk.
(7) New starting compound: UDP => dUDP. Reaction R02018 (ACS15_3098, ACS15_3097), as in step 1 of module M00938.
(8) dUDP <=> dUTP. Reaction R02331 (ndk), as in step 2 of module M00938.

De novo pyrimidine biosynthesis, glutamine (+ PRPP) => UMP (module M00051, partly present)
(1) L-Glutamine => Carbamoyl phosphate. 2 ATP + L-Glutamine + HCO3- + H2O <=> 2 ADP + Orthophosphate + L-Glutamate + Carbamoyl phosphate (R00575, EC 6.3.5.5). Catalysed by carbamoyl-phosphate synthase large subunit: carB (ACS15_1283); carbamoyl-phosphate synthase small subunit: carA (ACS15_1281).
(2) Carbamoyl phosphate => N-Carbamoyl-L-aspartate. Carbamoyl phosphate + L-Aspartate <=> Orthophosphate + N-Carbamoyl-L-aspartate (R01397, EC 2.1.3.2). Catalysed by aspartate carbamoyltransferase catalytic subunit: pyrB (ACS15_0747).
(3) N-Carbamoyl-L-aspartate <=> (S)-Dihydroorotate. (S)-Dihydroorotate + H2O <=> N-Carbamoyl-L-aspartate (R01993, EC 3.5.2.3). Catalysed by dihydroorotase: ACS15_0490, ACS15_0748, ACS15_4954.
(4) (S)-Dihydroorotate <=> Orotate. (S)-Dihydroorotate + Quinone <=> Orotate + Hydroquinone (R01868, EC 1.3.5.2). Catalysed by dihydroorotate dehydrogenase: pyrD (ACS15_1556).
(5) Orotate + 5-Phospho-alpha-D-ribose 1-diphosphate <=> Orotidine 5'-phosphate. Orotidine 5'-phosphate + Diphosphate <=> Orotate + 5-Phospho-alpha-D-ribose 1-diphosphate (R01870, EC 2.4.2.10). Catalysed by orotate phosphoribosyltransferase: pyrE (ACS15_0054).
(6) Orotidine 5'-phosphate => UMP. Orotidine 5'-phosphate <=> UMP + CO2 (R00965, EC 4.1.1.23). Catalysed by orotidine-5'-phosphate decarboxylase: pyrF (ACS15_3056).

Further reactions
3-Oxopropanoate => 3-Hydroxypropanoate. 3-Hydroxypropanoate + NADP+ <=> 3-Oxopropanoate + NADPH + H+ (R09289, EC 1.1.1.-). Catalysed by 3-hydroxypropanoate dehydrogenase: ACS15_2396; 3-hydroxy acid dehydrogenase / malonic semialdehyde reductase: ACS15_0833.
Uracil => UMP. UMP + Diphosphate <=> Uracil + 5-Phospho-alpha-D-ribose 1-diphosphate (R00966, EC 2.4.2.9). Catalysed by uracil phosphoribosyltransferase: upp (ACS15_0998); pyrimidine operon attenuation protein / uracil phosphoribosyltransferase: ACS15_0746.
UMP => Uridine. UMP + H2O <=> Uridine + Orthophosphate (R00963, EC 3.1.3.5). Catalysed by 5'-nucleotidase: ACS15_3486; 5'/3'-nucleotidase: surE (ACS15_2162); 5'-nucleotidase / UDP-sugar diphosphatase: ACS15_2543.
Uridine <=> Uracil. Uridine + Orthophosphate <=> Uracil + alpha-D-Ribose 1-phosphate (R01876, EC 2.4.2.2). Catalysed by purine/pyrimidine-nucleoside phosphorylase: ACS15_2851.
dUMP => dUDP. ATP + dUMP <=> ADP + dUDP (R02098, EC 2.7.4.9). Catalysed by dTMP kinase: tmk.
dUMP => Deoxyuridine. dUMP + H2O <=> Deoxyuridine + Orthophosphate (R02102, EC 3.1.3.5). Catalysed by 5'-nucleotidase: ACS15_3486; 5'/3'-nucleotidase: surE; 5'-nucleotidase / UDP-sugar diphosphatase: ACS15_2543.
Deoxyuridine <=> Uracil. Deoxyuridine + Orthophosphate <=> Uracil + 2-Deoxy-D-ribose 1-phosphate (R02484, EC 2.4.2.4). Catalysed by thymidine phosphorylase: ACS15_4579.
dTMP => Thymidine. dTMP + H2O <=> Thymidine + Orthophosphate (R01569, EC 3.1.3.5). Catalysed by 5'-nucleotidase: ACS15_3486; 5'/3'-nucleotidase: surE; 5'-nucleotidase / UDP-sugar diphosphatase: ACS15_2543.
Thymidine <=> Thymine + 2-Deoxy-D-ribose 1-phosphate. Thymidine + Orthophosphate <=> Thymine + 2-Deoxy-D-ribose 1-phosphate (R01570, EC 2.4.2.2, 2.4.2.4). Catalysed by thymidine phosphorylase: ACS15_4579; purine/pyrimidine-nucleoside phosphorylase: ACS15_2851.
dTTP => dTMP. dTTP + H2O <=> dTMP + Diphosphate (R11323, EC 3.6.1.-). Catalysed by nucleoside triphosphate pyrophosphatase: ACS15_0989.
UTP => UMP. UTP + H2O <=> UMP + Diphosphate (R00662, EC 3.6.1.-). Catalysed by nucleoside triphosphate pyrophosphatase: ACS15_0989.
CTP => CMP. CTP + H2O <=> CMP + Diphosphate (R00515, EC 3.6.1.-). Catalysed by nucleoside triphosphate pyrophosphatase: ACS15_0989.
Cytosine => Uracil. Cytosine + H2O <=> Uracil + Ammonia (R00974, EC 3.5.4.1). Catalysed by cytosine/creatinine deaminase: ACS15_1528.
Cytosine <=> Cytidine. Cytidine + Orthophosphate <=> Cytosine + alpha-D-Ribose 1-phosphate (R02296, EC 2.4.2.2). Catalysed by purine/pyrimidine-nucleoside phosphorylase: ACS15_2851.
CMP => Cytidine. CMP + H2O <=> Cytidine + Orthophosphate (R00511, EC 3.1.3.5). Catalysed by 5'-nucleotidase: ACS15_3486; 5'/3'-nucleotidase: surE; 5'-nucleotidase / UDP-sugar diphosphatase: ACS15_2543.
CMP <=> CDP. ATP + CMP <=> ADP + CDP (R00512, EC 2.7.4.25). Catalysed by CMP/dCMP kinase: cmk (ACS15_2500).
dCMP => Deoxycytidine. dCMP + H2O <=> Deoxycytidine + Orthophosphate (R01664, EC 3.1.3.5). Catalysed by 5'-nucleotidase: ACS15_3486; 5'/3'-nucleotidase: surE; 5'-nucleotidase / UDP-sugar diphosphatase: ACS15_2543.
dCMP <=> dCDP. ATP + dCMP <=> ADP + dCDP (R01665, EC 2.7.4.25). Catalysed by CMP/dCMP kinase: cmk.
2'-Deoxy-5-hydroxymethylcytidine-5'-diphosphate => 2'-Deoxy-5-hydroxymethylcytidine-5'-triphosphate. 2'-Deoxy-5-hydroxymethylcytidine-5'-diphosphate + ATP <=> 2'-Deoxy-5-hydroxymethylcytidine-5'-triphosphate + ADP (R00139, EC 2.7.4.6). Catalysed by nucleoside-diphosphate kinase: ndk.
dCTP => dUTP. dCTP + H2O <=> dUTP + Ammonia (R02325, EC 3.5.4.13). Catalysed by dCTP deaminase: dcd (ACS15_2608).
5-Methylcytosine => Thymine. 5-Methylcytosine + H2O <=> Thymine + Ammonia (R01411, EC 3.5.4.1). Catalysed by cytosine/creatinine deaminase: ACS15_1528.
2',3'-Cyclic UMP => 3'-UMP. 2',3'-Cyclic UMP + H2O <=> 3'-UMP (R03538, EC 3.1.4.16). Catalysed by 2',3'-cyclic-nucleotide 2'-phosphodiesterase / 3'-nucleotidase: ACS15_3669.
3'-UMP => Uridine. 3'-UMP + H2O <=> Uridine + Orthophosphate (R01877, EC 3.1.3.6). Catalysed by 2',3'-cyclic-nucleotide 2'-phosphodiesterase / 3'-nucleotidase: ACS15_3669; 5'/3'-nucleotidase: surE.
2',3'-Cyclic CMP => 3'-CMP. 2',3'-Cyclic CMP + H2O <=> 3'-CMP (R03929, EC 3.1.4.16). Catalysed by 2',3'-cyclic-nucleotide 2'-phosphodiesterase / 3'-nucleotidase: ACS15_3669.
3'-CMP => Cytidine. 3'-CMP + H2O <=> Cytidine + Orthophosphate (R02370, EC 3.1.3.6). Catalysed by 2',3'-cyclic-nucleotide 2'-phosphodiesterase / 3'-nucleotidase: ACS15_3669; 5'/3'-nucleotidase: surE.

Modules complete in this genome
Pyrimidine degradation, uracil => beta-alanine, thymine => 3-aminoisobutanoate (M00046)
Pyrimidine ribonucleotide biosynthesis, UMP => UDP/UTP,CDP/CTP (M00052)
Deoxyribonucleotide biosynthesis, ADP/GDP/CDP/UDP => dATP/dGTP/dCTP/dUTP (M00053)
Pyrimidine deoxyribonucleotide biosynthesis, UDP => dTTP (M00938)
